Clostridium beijerinckii DSM 6423

Carbohydrate-active enzymes of this genome, by CAZy family (locus or protein name [GenBank protein]).
Taxonomy ID: 1520
Lineage: cellular organisms; Bacteria; Bacillati; Bacillota; Clostridia; Eubacteriales; Clostridiaceae; Clostridium
Glycoside Hydrolases (GH) in 100 proteins; GlycosylTransferases (GT) in 58 proteins; Polysaccharide Lyases (PL) in 1 proteins; Carbohydrate Esterases (CE) in 11 proteins; Carbohydrate-Binding Modules (CBM) in 17 proteins

GH1 (11): CIBE_5431 (fragment) [CUU50521.1]; CIBE_3960 (BglH) [CUU49056.1]; CIBE_1709 (BglC) [CUU46785.1]; CIBE_0855 (BglH) [CUU45934.1]; CIBE_4562 (GmuD) [CUU49658.1]; CIBE_4811 (BglA) [CUU49901.1]; CIBE_5432 (fragment) [CUU50522.1]; CIBE_5551 (BglC) [CUU50641.1]; CIBE_5582 (BglH) [CUU50672.1]; CIBE_5477 (GmuD) [CUU50567.1]; CIBE_5773 (BglC) [CUU50863.1]
GH2 (3): CIBE_0885 (LacZ) [CUU45964.1]; CIBE_4259 (UidA) [CUU49355.1]; CIBE_1476 (CbgA) [CUU46551.1]
GH3 (3): CIBE_5993 [CUU51068.1]; CIBE_5587 [CUU50677.1]; CIBE_4858 (BglB) [CUU49948.1]
GH4 (7): CIBE_4874 (LicH) [CUU49964.1]; CIBE_5623 (MalA) [CUU50713.1]; CIBE_3162 (LicH) [CUU48263.1]; CIBE_5744 (MalA) [CUU50834.1]; CIBE_5231 (MelA) [CUU50321.1]; CIBE_5583 (LicH) [CUU50673.1]; CIBE_6017 (MalA) [CUU51092.1]
GH10 (1): CIBE_5479 (XynA) [CUU50569.1]
GH11 (1): CIBE_3602 (XynA) [CUU48698.1]
GH13 (6): CIBE_1671 (MalL) [CUU46747.1]; CIBE_4661 (GtfA) [CUU49757.1]; CIBE_2740 (TreA) [CUU47838.1]; CIBE_4984 [CUU50074.1]; CIBE_5241 (GtfA) [CUU50331.1]; CIBE_0899 (MdxL) [CUU45978.1]
GH13+CBM25+CBM25 (1): CIBE_0834 (AmyA) [CUU45913.1]
GH16 (1): CIBE_3354 (BglA) [CUU48455.1]
GH18 (1): CIBE_4061 (fragment) [CUU49157.1]
GH18+CBM12 (1): CIBE_3351 [CUU48452.1]
GH18+CBM5+CBM5+GH18 (1): CIBE_3356 [CUU48457.1]
GH19 (1): CIBE_4083 [CUU49179.1]
GH23 (4): CIBE_0981 [CUU46050.1]; CIBE_0417 [CUU45502.1]; CIBE_5576 [CUU50666.1]; CIBE_4341 [CUU49437.1]
GH24 (1): CIBE_1988 [CUU47068.1]
GH25 (11): CIBE_2924 [CUU48025.1]; CIBE_0762 [CUU45841.1]; CIBE_b0003 [CUU51212.1]; CIBE_3955 [CUU49051.1]; CIBE_1925 [CUU47005.1]; CIBE_5575 [CUU50665.1]; CIBE_0488 [CUU45573.1]; CIBE_4477 [CUU49573.1]; CIBE_2000 [CUU47080.1]; CIBE_1311 (fragment) [CUU46381.1]; CIBE_2284 [CUU47357.1]
GH30 (1): CIBE_5588 [CUU50678.1]
GH31 (6): CIBE_4383 [CUU49479.1]; CIBE_0949 (YicI) [CUU46017.1]; CIBE_5562 [CUU50652.1]; CIBE_1670 [CUU46746.1]; CIBE_3442 [CUU48543.1]; CIBE_5565 [CUU50655.1]
GH32 (3): CIBE_6006 [CUU51081.1]; CIBE_4673 [CUU49769.1]; CIBE_4660 [CUU49756.1]
GH32+CBM66+CBM66 (1): CIBE_4666 [CUU49762.1]
GH36 (2): CIBE_5239 (AgaR) [CUU50329.1]; CIBE_5233 (AgaR) [CUU50323.1]
GH42 (1): CIBE_1470 (GanA) [CUU46545.1]
GH43 (1): CIBE_5992 (XsA) [CUU51067.1]
GH43+CBM6 (1): CIBE_5480 (XynD) [CUU50570.1]
GH43+CBM91 (1): CIBE_5991 (XynB) [CUU51066.1]
GH46 (2): CIBE_1141 [CUU46211.1]; CIBE_1140 (CsN) [CUU46210.1]
GH51 (1): CIBE_2793 (AbfA) [CUU47894.1]
GH73 (2): CIBE_2273 [CUU47346.1]; CIBE_1512 [CUU46588.1]
GH77 (2): CIBE_1051 (MalQ) [CUU46120.1]; CIBE_0253 (MalQ) [CUU45338.1]
GH105 (2): CIBE_0610 (fragment) [CUU45689.1]; CIBE_0609 (fragment) [CUU45688.1]
GH113 (3): CIBE_4254 [CUU49350.1]; CIBE_0503 [CUU45588.1]; CIBE_1298 [CUU46368.1]
GH127 (1): CIBE_2798 (HypbA) [CUU47899.1]
GH170 (2): CIBE_2332 [CUU47405.1]; CIBE_3158 [CUU48259.1]
GH172 (1): CIBE_4207 [CUU49303.1]
GH190 (2): CIBE_0040 [CUU45130.1]; CIBE_3923 [CUU49019.1]
GHnc (2): CIBE_5616 [CUU50706.1]; CIBE_5615 [CUU50705.1]
GT1 (5): CIBE_1729 (fragment) [CUU46805.1]; CIBE_2057 [CUU47137.1]; CIBE_3828 [CUU48924.1]; CIBE_5650 (fragment) [CUU50740.1]; CIBE_5649 (fragment) [CUU50739.1]
GT2 (20): CIBE_5156 [CUU50246.1]; CIBE_4524 [CUU49620.1]; CIBE_5100 (YdaM) [CUU50190.1]; CIBE_0080 (YkoT) [CUU45170.1]; CIBE_5644 [CUU50734.1]; CIBE_5666 (YfdH) [CUU50756.1]; CIBE_4626 (YkcC) [CUU49722.1]; CIBE_5540 [CUU50630.1]; CIBE_2052 (YkcC) [CUU47132.1]; CIBE_3055 [CUU48156.1]; CIBE_5143 [CUU50233.1]; CIBE_3060 [CUU48161.1]; CIBE_1292 [CUU46362.1]; CIBE_1288 [CUU46358.1]; CIBE_5057 [CUU50147.1]; CIBE_5142 [CUU50232.1]; CIBE_3057 [CUU48158.1]; CIBE_5154 [CUU50244.1]; CIBE_5538 [CUU50628.1]; CIBE_5193 [CUU50283.1]
GT2+GT2 (1): CIBE_5153 [CUU50243.1]
GT4 (16): CIBE_1183 [CUU46253.1]; CIBE_5648 [CUU50738.1]; CIBE_5662 [CUU50752.1]; CIBE_2778 [CUU47879.1]; CIBE_0532 [CUU45611.1]; CIBE_5645 [CUU50735.1]; CIBE_1296 [CUU46366.1]; CIBE_5663 [CUU50753.1]; CIBE_5669 [CUU50759.1]; CIBE_5529 [CUU50619.1]; CIBE_1287 [CUU46357.1]; CIBE_5664 [CUU50754.1]; CIBE_5534 [CUU50624.1]; CIBE_0536 [CUU45615.1]; CIBE_5643 [CUU50733.1]; CIBE_5668 [CUU50758.1]
GT5 (1): CIBE_5927 (GlgA) [CUU51007.1]
GT26 (1): CIBE_1180 [CUU46250.1]
GT28 (2): CIBE_5188 (MurG) [CUU50278.1]; CIBE_0554 [CUU45633.1]
GT35 (3): CIBE_0286 (MalP) [CUU45371.1]; CIBE_5926 (GlgP) [CUU51006.1]; CIBE_1052 (GlgP) [CUU46121.1]
GT51 (1): CIBE_5093 (PbpA) [CUU50183.1]
GT84+GH189+GH94 (1): CIBE_5692 [CUU50782.1]
GT119 (4): CIBE_1825 (SpovE) [CUU46904.1]; CIBE_4077 [CUU49173.1]; CIBE_0670 [CUU45749.1]; CIBE_5866 [CUU50956.1]
GT121 (1): CIBE_1184 [CUU46254.1]
GT128 (1): CIBE_5646 [CUU50736.1]
GTnc (1): CIBE_1182 [CUU46252.1]
PL9 (1): CIBE_3809 [CUU48905.1]
CE4 (9): CIBE_3985 [CUU49081.1]; CIBE_3412 [CUU48513.1]; CIBE_2579 [CUU47658.1]; CIBE_2131 [CUU47204.1]; CIBE_2397 [CUU47460.1]; CIBE_0820 [CUU45899.1]; CIBE_1188 [CUU46258.1]; CIBE_5574 [CUU50664.1]; CIBE_0517 [CUU45596.1]
CE9 (1): CIBE_5475 (NagA) [CUU50565.1]
CE12 (1): CIBE_4720 (RhgT) [CUU49816.1]
CBM5+CBM5+GH23 (1): CIBE_3357 [CUU48458.1]
CBM12 (1): CIBE_3353 (fragment) [CUU48454.1]
CBM32+GH55 (1): CIBE_3176 [CUU48277.1]
CBM34+GH13 (1): CIBE_5925 [CUU51005.1]
CBM48+GH13 (3): CIBE_2910 (GlgX) [CUU48011.1]; CIBE_5928 (GlgB) [CUU51008.1]; CIBE_4983 [CUU50073.1]
CBM50 (3): CIBE_2272 [CUU47345.1]; CIBE_0543 [CUU45622.1]; CIBE_1987 [CUU47067.1]
CBM56+GH64 (1): CIBE_3350 [CUU48451.1]